Glycolysis in Pseudomonas laurylsulfatiphila

Class: Carbohydrate degradation. Proteins placed by automatic annotation (unreviewed entries).

Sub-pathway: D-glyceraldehyde 3-phosphate and glycerone phosphate from D-glucose
Step 2 of 4: glucose-6-phosphate isomerase (EC 5.3.1.9). Genes: pgi (CD175_28850, A0A2S6FDY2)
  alpha-D-glucose 6-phosphate = beta-D-fructose 6-phosphate [RHEA:11816]
Step 4 of 4: fructose-bisphosphate aldolase (EC 4.1.2.13). Genes: fba (CD175_18960, A0A2S6FHI4)
  beta-D-fructose 1,6-bisphosphate = D-glyceraldehyde 3-phosphate + dihydroxyacetone phosphate [RHEA:14729]

Sub-pathway: D-glyceraldehyde 3-phosphate from glycerone phosphate
Step 1 of 1: triose-phosphate isomerase (EC 5.3.1.1). Genes: tpiA (CD175_24860, A0A2S6FF18)
  D-glyceraldehyde 3-phosphate = dihydroxyacetone phosphate [RHEA:18585]

Sub-pathway: pyruvate from D-glyceraldehyde 3-phosphate
Step 2 of 5: phosphoglycerate kinase (EC 2.7.2.3). Genes: pgk (CD175_18975, A0A2S6FHP2)
  (2R)-3-phosphoglycerate + ATP = (2R)-3-phospho-glyceroyl phosphate + ADP [RHEA:14801]
Step 3 of 5: phosphoglycerate mutase (2,3-diphosphoglycerate-dependent) (EC 5.4.2.11); phosphoglycerate mutase (2,3-diphosphoglycerate-independent) (EC 5.4.2.12). Genes: gpmI (CD175_26715, A0A2S6FEC3)
  (2R)-2-phosphoglycerate = (2R)-3-phosphoglycerate [RHEA:15901]
Step 4 of 5: phosphopyruvate hydratase (EC 4.2.1.11). Genes: eno (CD175_23245, A0A2S6FGK2)
  (2R)-2-phosphoglycerate = phosphoenolpyruvate + H2O [RHEA:10164]
Step 5 of 5: pyruvate kinase (EC 2.7.1.40). Genes: pyk (CD175_17470, A0A2S6FKY9), pyk (CD175_12940, A0A2S6FML0)
  pyruvate + ATP = phosphoenolpyruvate + ADP + H(+) [RHEA:18157]
